Organism: Panicum hallii
Source: MapMan bin assignment (PLAZA 5.0)

Genes assigned to this bin (1):
- Pahal.9G535600

MapMan bin: DNA damage response > DNA damage sensing and signalling > DNA damage checkpoint activation > 9-1-1 complex recruiting factor (RAD17)
Identifier: 14.1.3.3
Parent bin: DNA damage response > DNA damage sensing and signalling > DNA damage checkpoint activation
